Peinf101Scf00578g03013 targets
Petunia inflata, PlantRegMap

Method: promoter scan with the factor's binding motif, no further support

Genes with the motif in their promoter (218):
Peinf101Ctg12869339g00001, Peinf101Ctg13097590g00003, Peinf101Ctg13479102g00001, Peinf101Ctg13549800g00003, Peinf101Ctg13714623g00003, Peinf101Scf00001g05002, Peinf101Scf00001g06006, Peinf101Scf00001g24014, Peinf101Scf00019g24001, Peinf101Scf00026g00006, Peinf101Scf00035t06001, Peinf101Scf00035t06002, Peinf101Scf00042g02011, Peinf101Scf00049g07033, Peinf101Scf00054g07006, Peinf101Scf00060g13022, Peinf101Scf00071g06003, Peinf101Scf00071g18016, Peinf101Scf00074g01014, Peinf101Scf00094g01019, Peinf101Scf00120g04024, Peinf101Scf00120g10028, Peinf101Scf00125g00020, Peinf101Scf00138g02014, Peinf101Scf00138g02019,
Peinf101Scf00146g15050, Peinf101Scf00159g10010, Peinf101Scf00168g12024, Peinf101Scf00171g05020, Peinf101Scf00187g03022, Peinf101Scf00187g05024, Peinf101Scf00192g04011, Peinf101Scf00197g10019, Peinf101Scf00197g28023, Peinf101Scf00204g03011, Peinf101Scf00211g05034, Peinf101Scf00229g04012, Peinf101Scf00229g04028, Peinf101Scf00229g05006, Peinf101Scf00229g05007, Peinf101Scf00229g06005, Peinf101Scf00232g05012, Peinf101Scf00232g10011, Peinf101Scf00236g28008, Peinf101Scf00249g02004, Peinf101Scf00251g13014, Peinf101Scf00261g00001, Peinf101Scf00276g08016, Peinf101Scf00276g12027, Peinf101Scf00283g00004,
Peinf101Scf00287g11011, Peinf101Scf00303g17038, Peinf101Scf00304g28012, Peinf101Scf00311g04016, Peinf101Scf00318g03004, Peinf101Scf00318g05022, Peinf101Scf00325g00004, Peinf101Scf00347g00010, Peinf101Scf00359g03024, Peinf101Scf00363g07011, Peinf101Scf00373g30003, Peinf101Scf00382g10012, Peinf101Scf00383g01003, Peinf101Scf00387g00013, Peinf101Scf00387g00015, Peinf101Scf00404g00014, Peinf101Scf00408g15015, Peinf101Scf00416g03019, Peinf101Scf00417g00021, Peinf101Scf00418g09028, Peinf101Scf00421g05012, Peinf101Scf00445g01027, Peinf101Scf00445g25002, Peinf101Scf00461g08014, Peinf101Scf00464g06009,
Peinf101Scf00480g15007, Peinf101Scf00500g03030, Peinf101Scf00524g00005, Peinf101Scf00527g07002, Peinf101Scf00570g04039, Peinf101Scf00590g31010, Peinf101Scf00608g02001, Peinf101Scf00614g02020, Peinf101Scf00614g08017, Peinf101Scf00645g04003, Peinf101Scf00645g07001, Peinf101Scf00645g10004, Peinf101Scf00650g26036, Peinf101Scf00652g03025, Peinf101Scf00665g02028, Peinf101Scf00665g15029, Peinf101Scf00665g19037, Peinf101Scf00668g03016, Peinf101Scf00692g02009, Peinf101Scf00716g06011, Peinf101Scf00728g05010, Peinf101Scf00753g01016, Peinf101Scf00756g05054, Peinf101Scf00762g08003, Peinf101Scf00782g15006,
Peinf101Scf00791g00037, Peinf101Scf00797g16006, Peinf101Scf00814g01019, Peinf101Scf00832g04011, Peinf101Scf00847g00001, Peinf101Scf00931g05046, Peinf101Scf00936g07008, Peinf101Scf00944g04003, Peinf101Scf00947g00007, Peinf101Scf00947g07009, Peinf101Scf00969g03024, Peinf101Scf00973g06048, Peinf101Scf00978g00008, Peinf101Scf00982g02004, Peinf101Scf01065g01054, Peinf101Scf01075g03011, Peinf101Scf01077g01019, Peinf101Scf01077g02016, Peinf101Scf01077g03002, Peinf101Scf01077g15023, Peinf101Scf01078g00013, Peinf101Scf01119g09018, Peinf101Scf01134g05001, Peinf101Scf01142g07014, Peinf101Scf01142g10065,
Peinf101Scf01145g10010, Peinf101Scf01166g07013, Peinf101Scf01178g02026, Peinf101Scf01185g00010, Peinf101Scf01203g07004, Peinf101Scf01203g12017, Peinf101Scf01218g01016, Peinf101Scf01262g06012, Peinf101Scf01271g07054, Peinf101Scf01271g09023, Peinf101Scf01272g04041, Peinf101Scf01317g04065, Peinf101Scf01380g01034, Peinf101Scf01416g01037, Peinf101Scf01416g02002, Peinf101Scf01436g02012, Peinf101Scf01436g02017, Peinf101Scf01438g00001, Peinf101Scf01438g00015, Peinf101Scf01463g01004, Peinf101Scf01468g04052, Peinf101Scf01482g09027, Peinf101Scf01499g00020, Peinf101Scf01502g02019, Peinf101Scf01511g00009,
Peinf101Scf01537g01028, Peinf101Scf01537g01037, Peinf101Scf01565g02002, Peinf101Scf01580g01004, Peinf101Scf01604g00018, Peinf101Scf01632g02013, Peinf101Scf01633g04033, Peinf101Scf01666g07005, Peinf101Scf01688g02039, Peinf101Scf01738g07016, Peinf101Scf01770g01024, Peinf101Scf01775g02041, Peinf101Scf01775g05025, Peinf101Scf01775g06031, Peinf101Scf01844g00030, Peinf101Scf01862g00005, Peinf101Scf01876g00016, Peinf101Scf01933g01027, Peinf101Scf01934g00008, Peinf101Scf02016g00007, Peinf101Scf02017g00023, Peinf101Scf02032g00009, Peinf101Scf02073g00004, Peinf101Scf02093g01014, Peinf101Scf02107g02070,
Peinf101Scf02142g00021, Peinf101Scf02258g00005, Peinf101Scf02292g05004, Peinf101Scf02318g01015, Peinf101Scf02318g04030, Peinf101Scf02339g09002, Peinf101Scf02382g04007, Peinf101Scf02382g04034, Peinf101Scf02593g01036, Peinf101Scf02632g00002, Peinf101Scf02757g00031, Peinf101Scf02819g00017, Peinf101Scf03053g00010, Peinf101Scf03119g00017, Peinf101Scf03220g00006, Peinf101Scf03220g00010, Peinf101Scf03264g00008, Peinf101Scf03275g01035, Peinf101Scf03307g00038, Peinf101Scf03311g00021, Peinf101Scf03315g01017, Peinf101Scf03346g00001, Peinf101Scf03436g00009, Peinf101Scf03443g01005, Peinf101Scf03570g00012,
Peinf101Scf03631g00007, Peinf101Scf03844g00008, Peinf101Scf03915g00017, Peinf101Scf04030g00017, Peinf101Scf04110g00013, Peinf101Scf04519t01001, Peinf101Scf04797g00005, Peinf101Scf05168g00065, Peinf101Scf05168g00075, Peinf101Scf05269g00040, Peinf101Scf05332g00021, Peinf101Scf05454g00003, Peinf101Scf07184g00016, Peinf101Scf07230g00002, Peinf101Scf07365g00003, Peinf101Scf09200g00011, Peinf101Scf12594g00003, Peinf101Scf15047g00004
